Nitrotoluene degradation - Novosphingobium ginsenosidimutans
KEGG pathway ngf00633
Organism: Novosphingobium ginsenosidimutans (Prokaryotes > Bacteria > Alphaproteobacteria > Novosphingobium)
Projected from a reference pathway through KEGG orthologs, so not all of it need apply to this organism.
Class: Metabolism > Xenobiotics biodegradation and metabolism

[Reactions]
- Trinitrotoluene => 4-Hydroxylamino-2,6-dinitrotoluene. Trinitrotoluene + 2 NADPH + 2 H+ <=> 4-Hydroxylamino-2,6-dinitrotoluene + 2 NADP+ + H2O (R08014, EC 1.-.-.-). Catalysed by N-ethylmaleimide reductase: FRF71_04050.
- Trinitrotoluene => 4-Hydroxylamino-2,6-dinitrotoluene. Trinitrotoluene + 2 NADH + 2 H+ <=> 4-Hydroxylamino-2,6-dinitrotoluene + 2 NAD+ + H2O (R08017, EC 1.-.-.-). Catalysed by N-ethylmaleimide reductase: FRF71_04050.
- Trinitrotoluene => 2-Hydroxylamino-4,6-dinitrotoluene. Trinitrotoluene + 2 NADH + 2 H+ <=> 2-Hydroxylamino-4,6-dinitrotoluene + 2 NAD+ + H2O (R08042, EC 1.-.-.-). Catalysed by N-ethylmaleimide reductase: FRF71_04050.
